Organism: Triticum dicoccoides
Source: MapMan bin assignment (PLAZA 5.0)

Translocator (2):
TRIDC3AG022070, TRIDC3BG025810

MapMan bin: Carbohydrate metabolism > sucrose metabolism > triose-phosphate translocation
Identifier: 3.1.1
Parent bin: Carbohydrate metabolism > sucrose metabolism
Child terms with annotated genes: Carbohydrate metabolism > sucrose metabolism > triose-phosphate translocation > triose phosphate:phosphate translocator (2)
